EMBL GEMs Streptomyces lydicus 103: Butanoate metabolism
Organism: Streptomyces lydicus 103
3 reactions and 4 genes.
The model file names no subsystems; reactions are grouped by the subsystem or pathway that their identifiers have in BiGG, VMH, KEGG or MetaCyc, so a group may be only a fragment of its pathway.

1. Acetoin dehydrogenase, EC 1.1.1.303
   NAD+ + R Acetoin -> H+ + NADH + Diacetyl  (cytosol)
   Genes: WP_069567148.1

2. Acetoin dehydrogenase
   NADP+ + R Acetoin -> H+ + NADPH + Diacetyl  (cytosol)
   Genes: WP_069567148.1

3. HCO3 equilibration reaction, EC 4.2.1.1
   CO2 + H2O <-> H+ + Bicarbonate  (cytosol)
   Genes: WP_069569237.1 or WP_069569796.1 or WP_069574246.1 (can also be spontaneous)

Genes: WP_069567148.1, WP_069569237.1, WP_069569796.1, WP_069574246.1